L-proline biosynthesis in Actinobacillus porcitonsillarum

Class: Amino-acid biosynthesis. Proteins placed by automatic annotation (unreviewed entries).

Sub-pathway: L-glutamate 5-semialdehyde from L-glutamate
Step 1 of 2: glutamate 5-kinase (EC 2.7.2.11). Genes: proB (DDU33_09275, A0A2U8FL24)
  L-glutamate + ATP = L-glutamyl 5-phosphate + ADP [RHEA:14877]
Step 2 of 2: glutamate-5-semialdehyde dehydrogenase (EC 1.2.1.41). Genes: proA (DDU33_01215, A0A2U8FGV8)
  L-glutamate 5-semialdehyde + phosphate + NADP(+) = L-glutamyl 5-phosphate + NADPH + H(+) [RHEA:19541]

Sub-pathway: L-proline from L-glutamate 5-semialdehyde
Step 1 of 1: pyrroline-5-carboxylate reductase (EC 1.5.1.2). Genes: proC (DDU33_04965, A0A2U8FIS3)
  L-proline + NAD(+) = (S)-1-pyrroline-5-carboxylate + NADH + 2 H(+) [RHEA:14105]
  L-proline + NADP(+) = (S)-1-pyrroline-5-carboxylate + NADPH + 2 H(+) [RHEA:14109]
